Organism: Desulfoplanes formicivorans. Proteins placed by automatic annotation (unreviewed entries).

Sub-pathway: L-serine from 3-phospho-D-glycerate
Step 3 of 3: phosphoserine phosphatase (EC 3.1.3.3). Genes: DPF_1431 (A0A194AHM3)
  O-phospho-L-serine + H2O = L-serine + phosphate [RHEA:21208]
  O-phospho-D-serine + H2O = D-serine + phosphate [RHEA:24873]

Pathway: L-serine biosynthesis (amino-acid biosynthesis) in Desulfoplanes formicivorans.
